L-phenylalanine biosynthesis III (cytosolic, plants)

Organism: Vitis vinifera
Source: GrapeCyc enzyme list, placed on PMN pathways by enzyme name (computationally predicted pathway/genome database)

Reactions in order:
1. H+ + prephenate => 3-phenyl-2-oxopropanoate + H2O + CO2 (EC 4.2.1.51; PREPHENATEDEHYDRAT-RXN)
   enzyme: prephenate dehydratase, encoded by Vitvi10g00088, Vitvi12g00380, Vitvi06g00346
2. L-phenylalanine + 2-oxoglutarate <=> 3-phenyl-2-oxopropanoate + L-glutamate (EC 2.6.1.57; PHEAMINOTRANS-RXN)
   enzyme: aromatic-amino-acid transaminase, encoded by Vitvi04g04297, Vitvi04g01056
   follows step 3
3. L-tyrosine + 3-phenyl-2-oxopropanoate <=> 3-(4-hydroxyphenyl)pyruvate + L-phenylalanine (EC 2.6.1.57; RXN-15200)
   enzyme: x aminotransferase, encoded by Vitvi19g00186
   follows step 1
4. 3-(4-hydroxyphenyl)pyruvate + dioxygen => CO2 + homogentisate (EC 1.13.11.27; 4-HYDROXYPHENYLPYRUVATE-DIOXYGENASE-RXN)
   enzyme: 4-hydroxyphenylpyruvate dioxygenase, encoded by Vitvi02g00763, Vitvi12g00071

Genes (8): Vitvi10g00088, Vitvi12g00380, Vitvi06g00346, Vitvi04g04297, Vitvi04g01056, Vitvi19g00186, Vitvi02g00763, Vitvi12g00071

Identifier: PWY-7432
Pathway class: L-phenylalanine Biosynthesis
Evidence in the reference record: computational

Summary (from the reference record of this pathway):
Phenylalanine is one of the three proteinogenic aromatic amino acids produced only in plants and microorganisms which represents a central metabolite to which a major portion (~30%) of the carbon flux from photosynthesis is being directed [PMID 22554242]. Moreover, L-phenylalanine is precursor for a plethora of compounds which have been shown to be involved in plant defense (flavonoids - [PMID 11743081, 22404468]), signaling and protection (isoflavonoids - [PMID 12644640, 20921162]), reproduction (phenylpropanoids and volatiles - [PMID 20035037]) and general plant fitness (e.g. vitamin E - vitamin E biosynthesis (tocopherols); plastoquinone - plastoquinol-9 biosynthesis I; suberin - suberin monomers biosynthesis). The biosynthesis of L-phenylalanine has been known to comprise two major pathways, the pathway in plants via L-arogenate [PMID 20215586, 17726025] and the pathway via 2-oxo-3-phenylpropanoate utilized in microbes [PMID 15753077]. The plant pathway has been claimed to occur exclusively in plastids (reviewed in [PMID 22554242]). However, this all-plastidal paradigm was challenged when a cytosolic aromatic amino acid transaminase (PPY-AT) was detected in Petunia x hybrida which significantly contributed to the cellular L-phenylalanine biosynthesis. The PPY-AT was shown to exhibit an unusual substrate preference for L-tyrosine as amino donor and 2-oxo-3-phenylpropanoate as substrate forming L-phenylalanine and 4-hydroxyphenylpyruvate. Although PPY-AT also could utilize L-glutamate for L-phenylalanine formation the catalytic efficiency was clearly lower. The tyrosine:phenylpyruvate aminotransferase also catalyzed the corresponding reverse reactions with both co-substrates, i.e. 4-hydroxyphenylpyruvate and 2-oxoglutarate, respectively but with considerably less activity. The new cytosolic aromatic amino acid transaminase step was discussed as mediator for the interconnection of L-tyrosine catabolismus and L-phenylalanine anabolismus which will add another level of complexity to L-phenylalanine metabolism in plants [PMID 24270997]. The exactly same forward and reverse reactions were also carried out by a Cucumis melo aromatic amino acid transaminase [PMID 24270997] which had been previously reported to be involved in the formation of L-phenylalanine-derived volatiles in melon [PMID 20065117]. The generated 4-hydroxyphenylpyruvate produced in the forward reaction with 2-oxo-3-phenylpropanoate and L-tyrosine has been proposed to be involved in the formation of homogentisate which in turn for example feeds into vitamin E (tocopherols and tocotrienols) biosynthesis (e.g. vitamin E biosynthesis (tocotrienols)) [PMID 24270997]. The preceding enzymatic step in the pathway converting prephenate to 2-oxo-3-phenylpropanoate catalyzed by prephenyl dehydratase (PDT) remains to be elucidated although the catalytic activity was observed in extracts from Petunia petals [PMID 24270997].
